LPS lipid A biosynthesis in Paracidovorax avenae ATCC 19860

Class: Bacterial outer membrane biogenesis. Proteins placed by automatic annotation (unreviewed entries).

Member: glucosamine-1-phosphate N-acetyltransferase (EC 2.3.1.157); UDP-N-acetylglucosamine diphosphorylase (EC 2.7.7.23). Genes: glmU (Acav_3948, F0Q3D6)
  alpha-D-glucosamine 1-phosphate + acetyl-CoA = N-acetyl-alpha-D-glucosamine 1-phosphate + CoA + H(+) [RHEA:13725]
  N-acetyl-alpha-D-glucosamine 1-phosphate + UTP + H(+) = UDP-N-acetyl-alpha-D-glucosamine + diphosphate [RHEA:13509]
Member: UDP-3-O-(3-hydroxymyristoyl)glucosamine N-acyltransferase (EC 2.3.1.191). Genes: lpxD (Acav_1770, F0Q6D5)
  a UDP-3-O-[(3R)-3-hydroxyacyl]-alpha-D-glucosamine + a (3R)-hydroxyacyl-[ACP] = a UDP-2-N,3-O-bis[(3R)-3-hydroxyacyl]-alpha-D-glucosamine + holo-[ACP] + H(+) [RHEA:53836]
Member: lipid-A-disaccharide synthase (EC 2.4.1.182). Genes: lpxB (Acav_1773, F0Q6D8)
  a lipid X + a UDP-2-N,3-O-bis[(3R)-3-hydroxyacyl]-alpha-D-glucosamine = a lipid A disaccharide + UDP + H(+) [RHEA:67828]
